# Cytoskeleton organisation > microtubular network > alpha-beta-Tubulin heterodimer > component alpha-Tubulin

Organism: Malus domestica
Source: MapMan bin assignment (PLAZA 5.0)

Genes assigned to this bin (11):
MD10G1111800 MD12G1004700 MD11G1005100 MD09G1049500 MD08G1210600 MD15G1398700 MD03G1004400 MD17G1049700 MD14G1003200 MD05G1106800 MD10G1111600

Identifier: 20.1.1.1
Parent bin: Cytoskeleton organisation > microtubular network > alpha-beta-Tubulin heterodimer
